Organism: Rosa chinensis

Inferred computationally, by protein orthology, from the curated rice pathway; names of forms and residue numbers follow that pathway's proteins.

Steps in order:

Step 1. Myo-inositol oxygenase
Reaction: O2 + Ins -> H2O + GlcA
Location: cytosol
Enzyme or catalyst: Homologues of inositol oxygenase (LOC_OS06G36560.1), inositol oxygenase activity (EC 1.13.99.1)
Where:
  Ins = myo-inositol
  GlcA = D-glucuronate
  Homologues of inositol oxygenase (LOC_OS06G36560.1) = any of RchiOBHm_Chr7g0206141, LOC112180888, RchiOBHm_Chr7g0206211, LOC112188078, LOC112179107, LOC112188549, LOC112195900
Followed by: step 2

Step 2. Glucuronokinase
Reaction: GlcA + ATP -> alpha-D-glucuronate 1-phosphate + ADP
Location: cytosol
Enzyme or catalyst: LOC112185592, glucuronokinase activity (EC 2.7.1.43)
Where:
  alpha-D-glucuronate 1-phosphate = D-glucuronate 1-phosphate
Followed by: step 3

Step 3. Glucuronate-1-phosphate uridylyltransferase
Reaction: alpha-D-glucuronate 1-phosphate + UTP -> UDP-GlcA + PPi
Location: cytosol
Enzyme or catalyst: LOC112172726, glucuronate-1-phosphate uridylyltransferase activity (EC 2.7.7.44)
Where:
  UDP-GlcA = UDP-alpha-D-glucuronate(3-)

Participating genes (9): LOC112172726, LOC112179107, LOC112180888, LOC112185592, LOC112188078, LOC112188549, LOC112195900, RchiOBHm_Chr7g0206141, RchiOBHm_Chr7g0206211

Pathway: UDP-D-glucuronate biosynthesis (from myo-inositol)
Plant Reactome R-RCH-1119431

Part of: Carbohydrate metabolism